Carbon fixation pathways in prokaryotes - Gordonia pseudamarae
KEGG pathway gpd00720
Organism: Gordonia pseudamarae (Prokaryotes > Bacteria > Actinomycetota > Gordonia)
Projected from a reference pathway through KEGG orthologs, so not all of it need apply to this organism.
Class: Metabolism > Energy metabolism

Phosphate acetyltransferase-acetate kinase pathway, acetyl-CoA => acetate (module M00579, complete in this genome):
1. Acetyl-CoA <=> Acetyl phosphate. Acetyl-CoA + Orthophosphate <=> CoA + Acetyl phosphate (R00230, EC 2.3.1.8). Catalysed by phosphate acetyltransferase: GII33_02235.
2. Acetyl phosphate <=> Acetate. ATP + Acetate <=> ADP + Acetyl phosphate (R00315, EC 2.7.2.1). Catalysed by acetate kinase: GII33_02240.

Reductive citrate cycle (Arnon-Buchanan cycle) (module M00173, partly present):
1. Acetyl-CoA => Pyruvate. Reaction R01196 or R10866. No gene is listed for this step.
2. Pyruvate => Phosphoenolpyruvate. ATP + Pyruvate + H2O <=> AMP + Phosphoenolpyruvate + Orthophosphate (R00199, EC 2.7.9.2). Catalysed by pyruvate, water dikinase: ppsA (GII33_14690).
3. Phosphoenolpyruvate => Oxaloacetate. Orthophosphate + Oxaloacetate <=> H2O + Phosphoenolpyruvate + CO2 (R00345, EC 4.1.1.31). Catalysed by phosphoenolpyruvate carboxylase: GII33_11740.
- Alternative to steps 2-3: Pyruvate => Oxaloacetate. ATP + Pyruvate + HCO3- <=> ADP + Orthophosphate + Oxaloacetate (R00344, EC 6.4.1.1). Catalysed by pyruvate carboxylase: GII33_07510.
4. Oxaloacetate => (S)-Malate. Reaction R00342. No gene is listed for this step.
5. (S)-Malate <=> Fumarate. (S)-Malate <=> Fumarate + H2O (R01082, EC 4.2.1.2). Catalysed by fumarate hydratase, class I: GII33_06640; fumarate hydratase, class II: GII33_06625.
6. Fumarate <=> Succinate. Quinone + Succinate <=> Hydroquinone + Fumarate (R02164, EC 1.3.5.1). Catalysed by succinate dehydrogenase flavoprotein subunit: GII33_07215; succinate dehydrogenase iron-sulfur subunit: sdhB (GII33_07210); succinate dehydrogenase cytochrome b subunit: sdhC (GII33_07225); succinate dehydrogenase membrane anchor subunit: GII33_07220.
7. Succinate => Succinyl-CoA. ATP + Succinate + CoA <=> ADP + Orthophosphate + Succinyl-CoA (R00405, EC 6.2.1.5). Catalysed by succinyl-CoA synthetase alpha subunit: sucD (GII33_05525); succinyl-CoA synthetase beta subunit: sucC (GII33_05520).
8. Succinyl-CoA => 2-Oxoglutarate. Reaction R01197. No gene is listed for this step.
9. 2-Oxoglutarate => Isocitrate. Isocitrate + NADP+ <=> 2-Oxoglutarate + CO2 + NADPH + H+ (R00267, EC 1.1.1.42). Catalysed by isocitrate dehydrogenase: GII33_10760.
10. Isocitrate => cis-Aconitate. Isocitrate <=> cis-Aconitate + H2O (R01900, EC 4.2.1.3). Catalysed by aconitate hydratase A / 2-methylisocitrate dehydratase: acnA (GII33_11460).
11. cis-Aconitate => Citrate. Citrate <=> cis-Aconitate + H2O (R01325, EC 4.2.1.3). Catalysed by aconitate hydratase A / 2-methylisocitrate dehydratase: acnA.
12. Citrate => (3S)-Citryl-CoA. Reaction R01322. No gene is listed for this step.
13. (3S)-Citryl-CoA => Oxaloacetate + Acetyl-CoA. Reaction R00354. No gene is listed for this step.

Further reactions:
- Acetyl-CoA => Malonyl-CoA. ATP + Acetyl-CoA + HCO3- <=> ADP + Orthophosphate + Malonyl-CoA (R00742, EC 6.4.1.2). Catalysed by acetyl-CoA carboxylase biotin carboxyl carrier protein: GII33_16670.
- (S)-Methylmalonyl-CoA => (R)-Methylmalonyl-CoA. (R)-Methylmalonyl-CoA <=> (S)-Methylmalonyl-CoA (R02765, EC 5.1.99.1). Catalysed by methylmalonyl-CoA/ethylmalonyl-CoA epimerase: mce (GII33_08145).
- (R)-Methylmalonyl-CoA <=> Succinyl-CoA (R00833, EC 5.4.99.2). Catalysed by methylmalonyl-CoA mutase: scpA (GII33_11380), GII33_11385.
- 2-Methylfumaryl-CoA <=> 3-Methylfumaryl-CoA (R09283, EC 5.4.1.3). Catalysed by 2-methylfumaryl-CoA isomerase: GII33_15275.
- Acetoacetyl-CoA => Acetyl-CoA. 2 Acetyl-CoA <=> CoA + Acetoacetyl-CoA (R00238, EC 2.3.1.9). Catalysed by acetyl-CoA C-acetyltransferase: GII33_01440, GII33_02385, GII33_02810, GII33_02910, GII33_03905, GII33_04470, GII33_06460, GII33_08150, GII33_15075, GII33_15085, GII33_19880, GII33_20320.
- 10-Formyltetrahydrofolate => 5,10-Methenyltetrahydrofolate. 5,10-Methenyltetrahydrofolate + H2O <=> 10-Formyltetrahydrofolate + H+ (R01655, EC 3.5.4.9). Catalysed by methylenetetrahydrofolate dehydrogenase (NADP+) / methenyltetrahydrofolate cyclohydrolase: GII33_07160.
- 5,10-Methenyltetrahydrofolate => 5,10-Methylenetetrahydrofolate. 5,10-Methylenetetrahydrofolate + NADP+ <=> 5,10-Methenyltetrahydrofolate + NADPH (R01220, EC 1.5.1.5). Catalysed by methylenetetrahydrofolate dehydrogenase (NADP+) / methenyltetrahydrofolate cyclohydrolase: GII33_07160.
- 5,10-Methylenetetrahydrofolate => 5-Methyltetrahydrofolate. 5-Methyltetrahydrofolate + NAD+ <=> 5,10-Methylenetetrahydrofolate + NADH + H+ (R07168, EC 1.5.1.54). Catalysed by methylenetetrahydrofolate reductase (NADH): GII33_13455.
- Acetate => Acetyl-CoA. ATP + Acetate + CoA <=> AMP + Diphosphate + Acetyl-CoA (R00235, EC 6.2.1.1). Catalysed by acetyl-CoA synthetase: GII33_06180, GII33_08545, GII33_19385, acs (GII33_20550).

Modules complete in this genome:
- Phosphate acetyltransferase-acetate kinase pathway, acetyl-CoA => acetate (M00579)
